L-isoleucine biosynthesis in Vitreoscilla filiformis

Class: Amino-acid biosynthesis. Proteins placed by automatic annotation (unreviewed entries).

Sub-pathway: 2-oxobutanoate from L-threonine
Step 1 of 1: threonine ammonia-lyase (EC 4.3.1.19). Genes: ilvA (VITFI_CDS2872, A0A221KIA5)
  L-threonine = 2-oxobutanoate + NH4(+) [RHEA:22108]

Sub-pathway: L-isoleucine from 2-oxobutanoate
Step 1 of 4: acetolactate synthase (EC 2.2.1.6). Genes: VITFI_CDS2486 (A0A221KGV1), VITFI_CDS2485 (A0A221KHF8)
  2 pyruvate + H(+) = (2S)-2-acetolactate + CO2 [RHEA:25249]
Step 2 of 4: ketol-acid reductoisomerase (NADP(+)) (EC 1.1.1.86); ketol-acid reductoisomerase [NAD(P)(+)] (EC 1.1.1.383). Genes: ilvC (VITFI_CDS2487, A0A221KH21)
  (2R)-2,3-dihydroxy-3-methylbutanoate + NADP(+) = (2S)-2-acetolactate + NADPH + H(+) [RHEA:22068]
  (2R,3R)-2,3-dihydroxy-3-methylpentanoate + NADP(+) = (S)-2-ethyl-2-hydroxy-3-oxobutanoate + NADPH + H(+) [RHEA:13493]
Step 3 of 4: dihydroxy-acid dehydratase (EC 4.2.1.9). Genes: ilvD (VITFI_CDS2555, A0A221KH04)
  (2R)-2,3-dihydroxy-3-methylbutanoate = 3-methyl-2-oxobutanoate + H2O [RHEA:24809]
  (2R,3R)-2,3-dihydroxy-3-methylpentanoate = (S)-3-methyl-2-oxopentanoate + H2O [RHEA:27694]
Step 4 of 4: branched-chain-amino-acid transaminase (EC 2.6.1.42). Genes: ilvE (VITFI_CDS0992, A0A221KD63)
  L-isoleucine + 2-oxoglutarate = (S)-3-methyl-2-oxopentanoate + L-glutamate [RHEA:24801]
  L-leucine + 2-oxoglutarate = 4-methyl-2-oxopentanoate + L-glutamate [RHEA:18321]
  L-valine + 2-oxoglutarate = 3-methyl-2-oxobutanoate + L-glutamate [RHEA:24813]
